FAD biosynthesis in Bordetella flabilis

Class: Cofactor biosynthesis. Proteins placed by automatic annotation (unreviewed entries).

Sub-pathway: FAD from FMN
Step 1 of 1: FAD synthase (EC 2.7.7.2); riboflavin kinase (EC 2.7.1.26). Genes: BAU07_10010 (A0A193GDM8)
  FMN + ATP + H(+) = FAD + diphosphate [RHEA:17237]
  riboflavin + ATP = FMN + ADP + H(+) [RHEA:14357]
